Chorismate biosynthesis in Chitinophaga lutea

Class: Metabolic intermediate biosynthesis. Proteins placed by automatic annotation (unreviewed entries).

Sub-pathway: chorismate from D-erythrose 4-phosphate and phosphoenolpyruvate
Step 3 of 7: 3-dehydroquinate dehydratase (EC 4.2.1.10). Genes: aroQ (EGT74_00510, A0A3N4QJX4)
  3-dehydroquinate = 3-dehydroshikimate + H2O [RHEA:21096]
Step 5 of 7: shikimate kinase (EC 2.7.1.71). Genes: aroK (EGT74_19190, A0A3N4PLP4)
  shikimate + ATP = 3-phosphoshikimate + ADP + H(+) [RHEA:13121]
Step 6 of 7: 3-phosphoshikimate 1-carboxyvinyltransferase (EC 2.5.1.19). Genes: aroA (EGT74_20650, A0A3N4PZC1)
  3-phosphoshikimate + phosphoenolpyruvate = 5-O-(1-carboxyvinyl)-3-phosphoshikimate + phosphate [RHEA:21256]
Step 7 of 7: chorismate synthase (EC 4.2.3.5). Genes: aroC (EGT74_20645, A0A3N4PMI5)
  5-O-(1-carboxyvinyl)-3-phosphoshikimate = chorismate + phosphate [RHEA:21020]
